Methionine biosynthesis in Humisphaera borealis M1803

Genome GCF_015169395.1 (Planctomycetota); 5 of 10 orthologous groups present.

- ThrA, Homoserine dehydrogenase (COG0460; EC 1.1.1.3): IPV69_RS12680 (WP_206295481.1, 442 aa)
  (1) L-homoserine + NAD(+) = L-aspartate 4-semialdehyde + NADH + H(+). (2) L-homoserine + NADP(+) = L-aspartate 4-semialdehyde + NADPH + H(+)
- MetE, Methionine synthase II (cobalamin-independent) (COG0620; EC 2.1.1.14): IPV69_RS03940 (WP_206293613.1, 348 aa)
  5-methyltetrahydropteroyltri-L-glutamate + L-homocysteine = tetrahydropteroyltri-L-glutamate + L-methionine
- MetH1, Methionine synthase I (cobalamin-dependent), methyltransferase domain (COG0646; EC 2.1.1.13): IPV69_RS22990 (WP_206292069.1, 1198 aa)
  (6S)-5-methyl-5,6,7,8-tetrahydrofolate + L-homocysteine = (6S)-5,6,7,8-tetrahydrofolate + L-methionine
- MetH2, Methionine synthase I, cobalamin-binding domain (COG1410; EC 2.1.1.13): IPV69_RS22990 (WP_206292069.1, 1198 aa)
  (6S)-5-methyl-5,6,7,8-tetrahydrofolate + L-homocysteine = (6S)-5,6,7,8-tetrahydrofolate + L-methionine
- MetK, S-adenosylmethionine synthetase (COG0192; EC 2.5.1.6): IPV69_RS06945 (WP_206294206.1, 420 aa)
  L-methionine + ATP + H2O = S-adenosyl-L-methionine + phosphate + diphosphate
Not found in this genome: MetA (COG1897), MetC (COG0626), MET2 (COG2021), MET17 (COG2873), MetK2 (COG1812)
